EMBL GEMs Rhodococcus kunmingensis DSM 45001: Alanine and Aspartate Metabolism
Organism: Rhodococcus kunmingensis DSM 45001
5 reactions and 7 genes.
The model file names no subsystems; reactions are grouped by the subsystem or pathway that their identifiers have in BiGG, VMH, KEGG or MetaCyc, so a group may be only a fragment of its pathway.

- L-Alanine <-> D-Alanine in the cytosol. Alanine racemase (EC 5.1.1.1), encoded by WP_068274883.1.
- 2-Oxoglutarate + L-Alanine <-> L-Glutamate + Pyruvate in the cytosol. L-alanine transaminase (EC 2.6.1.2), encoded by WP_084436337.1.
- 2-Oxoglutarate + L-Aspartate <-> L-Glutamate + Oxaloacetate in the cytosol. Aspartate transaminase (EC 2.6.1.1), encoded by WP_068273253.1 or WP_068275575.1 or WP_084436337.1.
- L-Aspartate + ATP + L-Glutamine + H2O -> AMP + L-Asparagine + L-Glutamate + H+ + Diphosphate in the cytosol. Asparagine synthase (glutamine-hydrolysing) (EC 6.3.5.4), encoded by WP_068277943.1 or WP_068280212.1.
- L-Aspartate + H2O + O2 -> Hydrogen peroxide + Ammonium + Oxaloacetate in the cytosol. L-aspartate oxidase (EC 1.4.3.2), encoded by WP_068272416.1.